Escherichia coli Ec-2Lar

Carbohydrate-active enzymes of this genome, by CAZy family (locus or protein name [GenBank protein]).
Taxonomy ID: 562
Lineage: cellular organisms; Bacteria; Pseudomonadati; Pseudomonadota; Gammaproteobacteria; Enterobacterales; Enterobacteriaceae; Escherichia
Glycoside Hydrolases (GH) in 47 proteins; GlycosylTransferases (GT) in 41 proteins; Carbohydrate Esterases (CE) in 7 proteins; Carbohydrate-Binding Modules (CBM) in 8 proteins

GH1
  ETE41_09675 (AscB) [QBA52323.1]
  ETE41_10735 [QBA52517.1]
GH2
  ETE41_12280 (EbgA) [QBA52787.1]
  ETE41_21695 [QBA54482.1]
GH3
  ETE41_01080 (NagZ) [QBA50774.1]
  ETE41_06945 (BglX) [QBA51816.1]
GH4
  ETE41_15505 [QBA53384.1]
  ETE41_04315 [QBA51355.1]
  ETE41_18295 [QBA53878.1]
GH8
  ETE41_14545 (BcsZ) [QBA53211.1]
GH13
  ETE41_02265 [QBA50986.1]
  ETE41_14795 [QBA53257.1]
  ETE41_05360 [QBA51546.1]
  ETE41_18920 (TreC) [QBA53997.1]
GH23
  ETE41_09015 (MltF) [QBA52209.1]
  ETE41_01425 (EmtA) [QBA50841.1]
  ETE41_17515 [QBA53733.1]
  ETE41_11095 (MltC) [QBA55108.1]
  ETE41_19675 [QBA54118.1]
GH23+CBM50+CBM50
  ETE41_20815 [QBA54324.1]
GH24
  ETE41_05750 [QBA51617.1]
  ETE41_03365 [QBA51183.1]
  ETE41_21225 [QBA54398.1]
  ETE41_24280 [QBA55211.1]
GH25
  ETE41_06795 [QBA51787.1]
GH31
  ETE41_16605 [QBA53572.1]
  ETE41_15315 (YicI) [QBA53352.1]
  ETE41_24010 [QBA54909.1]
GH37
  ETE41_01475 [QBA50850.1]
  ETE41_14485 (TreF) [QBA53199.1]
GH63
  ETE41_12300 [QBA52791.1]
GH65
  ETE41_02300 [QBA50993.1]
GH73
  ETE41_00940 (FlgJ) [QBA50746.1]
GH77
  ETE41_13920 [QBA53095.1]
GH102
  ETE41_10175 [QBA52416.1]
GH103
  ETE41_09600 [QBA52308.1]
GH104
  ETE41_17770 [QBA53779.1]
GH127
  ETE41_14870 [QBA53272.1]
GH186
  ETE41_00780 [QBA55019.1]
  ETE41_02580 [QBA51044.1]
GHnc
  ETE41_10420 [QBA52460.1]
  ETE41_14790 [QBA53256.1]
  ETE41_01030 (YceG) [QBA50764.1]
GT2
  ETE41_00680 (PgaC) [QBA50698.1]
  ETE41_06555 (WcaE) [QBA51742.1]
  ETE41_06575 (WcaA) [QBA51746.1]
  ETE41_06460 [QBA51724.1]
  ETE41_15075 [QBA53306.1]
  ETE41_07570 [QBA51935.1]
  ETE41_00785 (MdoH) [QBA50716.1]
  ETE41_14555 [QBA53213.1]
  ETE41_21775 [QBA54496.1]
GT4
  ETE41_06565 (WcaC) [QBA51744.1]
  ETE41_06500 (WcaL) [QBA51732.1]
  ETE41_11610 (fragment) [QBA52659.1]
  ETE41_08500 [QBA52109.1]
  ETE41_15140 [QBA53319.1]
  ETE41_06530 (WcaI) [QBA51738.1]
GT5
  ETE41_13990 (GlgA) [QBA53107.1]
GT8
  ETE41_15130 [QBA53317.1]
  ETE41_15115 [QBA53314.1]
  ETE41_15125 [QBA53316.1]
GT9
  ETE41_15095 (RfaF) [QBA53310.1]
  ETE41_15145 (RfaQ) [QBA53320.1]
  ETE41_15100 (RfaC) [QBA53311.1]
GT19
  ETE41_20665 [QBA54300.1]
GT20
  ETE41_05150 [QBA51510.1]
GT25
  ETE41_15110 [QBA53313.1]
GT26
  ETE41_16075 [QBA53480.1]
GT28
  ETE41_20195 (MurG) [QBA54211.1]
GT30
  ETE41_15150 [QBA53321.1]
GT35
  ETE41_13985 [QBA53106.1]
  ETE41_13925 [QBA53096.1]
GT51
  ETE41_13810 [QBA53073.1]
  ETE41_08815 [QBA52171.1]
  ETE41_12950 [QBA52913.1]
  ETE41_20495 [QBA54267.1]
GT56
  ETE41_16065 (RffT) [QBA53478.1]
GT83
  ETE41_07585 [QBA51938.1]
GT107+GT107
  ETE41_11590 [QBA52656.1]
GT119
  ETE41_20190 (FtsW) [QBA54210.1]
  ETE41_22995 (RodA) [QBA54732.1]
GT120
  ETE41_16070 [QBA53479.1]
GT121
  ETE41_15105 [QBA53312.1]
CE4+GH153
  ETE41_00685 (PgaB) [QBA50699.1]
CE8
  ETE41_23760 [QBA54861.1]
CE9
  ETE41_12590 (NagA) [QBA52847.1]
  ETE41_23195 [QBA54764.1]
CE11
  ETE41_20225 [QBA54217.1]
CEnc
  ETE41_04310 (ChbG) [QBA51354.1]
  ETE41_19320 [QBA55169.1]
CBM34+GH13
  ETE41_21955 [QBA54529.1]
CBM48+GH13
  ETE41_14000 (GlgX) [QBA53109.1]
  ETE41_14005 (GlgB) [QBA53110.1]
CBM50
  ETE41_09405 (LysM) [QBA52275.1]
  ETE41_09815 (NlpD) [QBA52350.1]
  ETE41_04950 (MepM) [QBA51473.1]
  ETE41_10550 [QBA52483.1]